# PGSC0003DMG400012113 targets

Organism: Solanum tuberosum
Source: PlantRegMap
Method: promoter motif matches that lie in conserved elements or pass the FunTFBS conservation filter

Targets with a functional binding site (FunTFBS) (9):
PGSC0003DMG400003077, PGSC0003DMG400003248, PGSC0003DMG400024521, PGSC0003DMG400028148, PGSC0003DMG400037524, PGSC0003DMG400038736, PGSC0003DMG401000524, PGSC0003DMG402000524, PGSC0003DMG402004944

Targets with a motif in a conserved element (54):
PGSC0003DMG400000836, PGSC0003DMG400004699, PGSC0003DMG400005986, PGSC0003DMG400006211, PGSC0003DMG400006344, PGSC0003DMG400006402, PGSC0003DMG400009071, PGSC0003DMG400009492, PGSC0003DMG400009914, PGSC0003DMG400009932, PGSC0003DMG400010444, PGSC0003DMG400012316, PGSC0003DMG400012607, PGSC0003DMG400013279, PGSC0003DMG400013467, PGSC0003DMG400013860, PGSC0003DMG400014296, PGSC0003DMG400014492, PGSC0003DMG400016539, PGSC0003DMG400018113, PGSC0003DMG400018995, PGSC0003DMG400019518, PGSC0003DMG400021400, PGSC0003DMG400024460, PGSC0003DMG400024504,
PGSC0003DMG400024600, PGSC0003DMG400025162, PGSC0003DMG400025256, PGSC0003DMG400025798, PGSC0003DMG400026174, PGSC0003DMG400026852, PGSC0003DMG400027377, PGSC0003DMG400027549, PGSC0003DMG400027566, PGSC0003DMG400027570, PGSC0003DMG400027786, PGSC0003DMG400028485, PGSC0003DMG400030080, PGSC0003DMG400030852, PGSC0003DMG400032803, PGSC0003DMG400032828, PGSC0003DMG400041136, PGSC0003DMG400044116, PGSC0003DMG400044420, PGSC0003DMG400046061, PGSC0003DMG401000018, PGSC0003DMG401005674, PGSC0003DMG401007052, PGSC0003DMG401010673, PGSC0003DMG401019255,
PGSC0003DMG401027324, PGSC0003DMG401027553, PGSC0003DMG402006174, PGSC0003DMG402011958
